Galactose metabolism in Streptomyces yokosukanensis

Class: Carbohydrate metabolism. Proteins placed by automatic annotation (unreviewed entries).

Member: galactokinase (EC 2.7.1.6). Genes: galK (AQI95_12150, A0A124HGC9)
  alpha-D-galactose + ATP = alpha-D-galactose 1-phosphate + ADP + H(+) [RHEA:13553]
Member: UDP-glucose--hexose-1-phosphate uridylyltransferase (EC 2.7.7.12). Genes: AQI95_34640 (A0A101NWB4), AQI95_12140 (A0A117Q379)
  alpha-D-galactose 1-phosphate + UDP-alpha-D-glucose = alpha-D-glucose 1-phosphate + UDP-alpha-D-galactose [RHEA:13989]
Member: UDP-glucose 4-epimerase (EC 5.1.3.2). Genes: AQI95_31830 (A0A101NY58), AQI95_22240 (A0A117Q120), AQI95_12145 (A0A124HGC8)
  UDP-alpha-D-glucose = UDP-alpha-D-galactose [RHEA:22168]
